CDP-diacylglycerol biosynthesis in Amanita muscaria Koide BX008

Class: Phospholipid metabolism. Proteins placed by automatic annotation (unreviewed entries).

Sub-pathway: CDP-diacylglycerol from sn-glycerol 3-phosphate
Step 3 of 3: phosphatidate cytidylyltransferase (EC 2.7.7.41). Genes: M378DRAFT_75580 (A0A0C2SSC9)
  a 1,2-diacyl-sn-glycero-3-phosphate + CTP + H(+) = a CDP-1,2-diacyl-sn-glycerol + diphosphate [RHEA:16229]

Not placed at a step:
Other members. Genes: M378DRAFT_164716 (A0A0C2WNM5)
